Protein homeostasis > proteolysis > serine-type peptidase activities > mitochondrion Clp-type protease complex > proteolytic component ClpP2
Medicago truncatula, MapMan bin assignment (PLAZA 5.0)

Identifier: 19.4.2.8.1
Parent bin: Protein homeostasis > proteolysis > serine-type peptidase activities > mitochondrion Clp-type protease complex

Genes assigned to this bin (1):
- Medtr4g102000
